Glycerol degradation via glycerol kinase pathway in Cupriavidus plantarum

Class: Polyol metabolism. Proteins placed by automatic annotation (unreviewed entries).

Sub-pathway: sn-glycerol 3-phosphate from glycerol
Step 1 of 1: glycerol kinase (EC 2.7.1.30). Genes: glpK (C7419_101703, A0A316EX80)
  glycerol + ATP = sn-glycerol 3-phosphate + ADP + H(+) [RHEA:21644]
